MapMan bin: Chromatin organisation > nucleosome remodeling > SWR1 chromatin remodeling complex > helicase component RVB
Species: Prasinoderma coloniale
Database: MapMan bin assignment (PLAZA 5.0)
Identifier: 12.4.4.5
Parent bin: Chromatin organisation > nucleosome remodeling > SWR1 chromatin remodeling complex

Genes assigned to this bin (1):
- PRCOL_00001022
